# ETT targets

Organism: Arabidopsis thaliana
Source: PlantRegMap
Method: promoter scan with the factor's binding motif, no further support

Genes with the motif in their promoter (327):
AAC2, ABCE2, ACO3, AHP5, AL5, ANX2, APS2, ARLA1C, AT1G02060, AT1G05870, AT1G06070, AT1G07840, AT1G07985, AT1G08120, AT1G11592, AT1G14549, AT1G19390, AT1G19485, AT1G20380, AT1G20590, AT1G21990, AT1G22080, AT1G23037, AT1G23440, AT1G24210,
AT1G24530, AT1G30550, AT1G33590, AT1G34560, AT1G49140, AT1G49150, AT1G49210, AT1G52990, AT1G53530, AT1G53885, AT1G53903, AT1G57540, AT1G62880, AT1G63280, AT1G63510, AT1G63520, AT1G63830, AT1G64540, AT1G64840, AT1G66245, AT1G66830, AT1G69170, AT1G70100, AT1G77880, AT2G02890,
AT2G07000, AT2G07280, AT2G13840, AT2G15555, AT2G16980, AT2G17055, AT2G17410, AT2G20495, AT2G21850, AT2G25260, AT2G25964, AT2G29520, AT2G31600, AT2G31610, AT2G33010, AT2G34450, AT2G34460, AT2G36350, AT2G37890, AT2G39280, AT2G41870, AT2G43030, AT2G43465, AT2G45245, AT2G45250,
AT2G45910, AT3G01185, AT3G02370, AT3G02880, AT3G03070, AT3G03430, AT3G05190, AT3G05940, AT3G06035, AT3G06830, AT3G07110, AT3G07510, AT3G07522, AT3G08520, AT3G09310, AT3G09540, AT3G11745, AT3G11770, AT3G12290, AT3G15470, AT3G16610, AT3G17720, AT3G18420, AT3G19780, AT3G21371,
AT3G21475, AT3G21480, AT3G22345, AT3G22920, AT3G24516, AT3G25940, AT3G27400, AT3G27990, AT3G28320, AT3G29639, AT3G43291, AT3G44798, AT3G44950, AT3G46990, AT3G49060, AT3G49440, AT3G49480, AT3G53070, AT3G53360, AT3G53940, AT3G56820, AT3G57420, AT3G57750, AT3G60176, AT3G60450,
AT3G61210, AT4G01270, AT4G01400, AT4G02100, AT4G05160, AT4G05360, AT4G07820, AT4G07990, AT4G08351, AT4G08867, AT4G11190, AT4G12115, AT4G13070, AT4G13572, AT4G18330, AT4G19010, AT4G19590, AT4G21865, AT4G22530, AT4G22580, AT4G22650, AT4G22990, AT4G24090, AT4G26350, AT4G26675,
AT4G26680, AT4G27450, AT4G28430, AT4G28930, AT4G33980, AT4G35530, AT4G35540, AT4G36080, AT4G36790, AT4G38730, AT4G38810, AT5G01350, AT5G01570, AT5G02990, AT5G03370, AT5G04790, AT5G08540, AT5G08570, AT5G09976, AT5G10336, AT5G14360, AT5G16640, AT5G19060, AT5G19700, AT5G20580,
AT5G25415, AT5G26990, AT5G28550, AT5G28660, AT5G32440, AT5G35460, AT5G37570, AT5G38565, AT5G38930, AT5G39770, AT5G42220, AT5G42760, AT5G43211, AT5G43245, AT5G43455, AT5G43460, AT5G44320, AT5G45310, AT5G45730, AT5G46460, AT5G46870, AT5G47830, AT5G48575, AT5G48710, AT5G54865,
AT5G55040, AT5G55855, AT5G56410, AT5G59210, AT5G60430, AT5G63440, AT5G66000, AT5G66053, AT5G66815, AtIPCS3, ATMG00730, ATN, BAG1, BAM5, BRCC36B, CAM7, CAP1, CAT7, CHL, CIPK13, CK1, CKA1, COQ3, CPK20, CPSRP54,
CRD1, CRK34, CW9, CYC3B, CYP706A4, CYP706A5, CYP714A2, CYP71B6, CYP81G1, CYP82G1, CYP96A12, DR4, EDA18, EMB1006, emb2204, FAF2, GATA20, GDPD4, GDU6, GH9A1, GIP2, GSTL3, GUN1, HAC12, HO4,
HOL2, HOS15, IAA15, IAA16, INDH, IQD23, IQD24, IRX14, KAT5, MBD11, MBP1, MC7, MFDX2, MHX, Mik, MIR399a, MIR868, MKK3, MLP-300B, MOD1, MPK14, MSRB2, MYB104, MYB26, NAR1,
NDR1, NEF1, OLEO4, OS9, PANC, PAP26, PDV1, PGN, PGP1, Phox4, PHR1, PLC2, PLDDELTA, PLP3b, PP2-B8, PPD6, PRD3, PTR1, PUB17, PUB54, RBR1, REM1, REV3, SAUR36, scpl1,
SESA3, SIRB, SLO1, SNX2a, SOBIR1, SRO3, SRX, SS2, SUVH7, SWP, SYP41, TBL5, TIM17-2, TOM40, TRM14, TRX5, U1.5, UBP20, UBQ1, UDG4, UTr7, VAMP711, VIM1, WIN1, WIP1,
XBAT34, XRN3

Transcription factor gene: AT2G33860
Family: ARF
Product: Transcriptional factor B3 family protein / auxin-responsive factor AUX/IAA-like protein
